Organism: Candidatus Pelagibacter giovannonii. Proteins placed by automatic annotation (unreviewed entries).

Sub-pathway: coproporphyrinogen-III from 5-aminolevulinate
Step 1 of 4: porphobilinogen synthase (EC 4.2.1.24). Genes: hemB (E5R92_00785, A0A6H1Q0I7)
  2 5-aminolevulinate = porphobilinogen + 2 H2O + H(+) [RHEA:24064]
Step 2 of 4: hydroxymethylbilane synthase (EC 2.5.1.61). Genes: hemC (E5R92_04765, A0A6H1Q4R3)
  4 porphobilinogen + H2O = hydroxymethylbilane + 4 NH4(+) [RHEA:13185]
Step 3 of 4: uroporphyrinogen-III synthase (EC 4.2.1.75). Genes: E5R92_04770 (A0A6H1Q3L6)
  hydroxymethylbilane = uroporphyrinogen III + H2O [RHEA:18965]
Step 4 of 4: uroporphyrinogen decarboxylase (EC 4.1.1.37). Genes: E5R92_04580 (A0A6H1Q477)
  uroporphyrinogen III + 4 H(+) = coproporphyrinogen III + 4 CO2 [RHEA:19865]

Sub-pathway: protoporphyrin-IX from protoporphyrinogen-IX
Step 1 of 1: protoporphyrinogen IX dehydrogenase (quinone) (EC 1.3.5.3). Genes: hemG (E5R92_04570, A0A6H1Q3W9)
  protoporphyrinogen IX + 3 a menaquinone = protoporphyrin IX + 3 a menaquinol [RHEA:27409]
  protoporphyrinogen IX + 3 a ubiquinone = protoporphyrin IX + 3 a ubiquinol [RHEA:63936]
  protoporphyrinogen IX + 3 a quinone = protoporphyrin IX + 3 a quinol [RHEA:65032]

Pathway: protoporphyrin-IX biosynthesis (porphyrin-containing compound metabolism) in Candidatus Pelagibacter giovannonii.
